Streptomycin biosynthesis - Chitinophaga pinensis
KEGG pathway cpi00521
Organism: Chitinophaga pinensis (Prokaryotes > Bacteria > Bacteroidota > Chitinophaga)
Projected from a reference pathway through KEGG orthologs, so not all of it need apply to this organism.
Class: Metabolism > Biosynthesis of other secondary metabolites

[dTDP-L-Rha biosynthesis, Glc-1P => dTDP-L-Rha (module M00793, complete in this genome)]
Step 1: D-Glucose 1-phosphate => dTDP-glucose. dTTP + D-Glucose 1-phosphate <=> Diphosphate + dTDP-glucose (R02328, EC 2.7.7.24). Catalysed by glucose-1-phosphate thymidylyltransferase: Cpin_0181, Cpin_7294.
Step 2: dTDP-glucose => dTDP-4-oxo-6-deoxy-D-glucose. dTDP-glucose <=> dTDP-4-oxo-6-deoxy-D-glucose + H2O (R06513, EC 4.2.1.46). Catalysed by dTDP-glucose 4,6-dehydratase: Cpin_1511, Cpin_1512.
Step 3: dTDP-4-oxo-6-deoxy-D-glucose <=> dTDP-4-dehydro-beta-L-rhamnose (R06514, EC 5.1.3.13). Catalysed by dTDP-4-dehydrorhamnose 3,5-epimerase: Cpin_1510.
Step 4: dTDP-4-dehydro-beta-L-rhamnose => dTDP-L-rhamnose. dTDP-L-rhamnose + NADP+ <=> dTDP-4-dehydro-beta-L-rhamnose + NADPH + H+ (R02777, EC 1.1.1.133). Catalysed by dTDP-4-dehydrorhamnose reductase: Cpin_1509, Cpin_2324.

[Further reactions]
* D-Glucose 1-phosphate <=> D-Glucose 6-phosphate (R08639, EC 5.4.2.2). Catalysed by phosphoglucomutase: Cpin_5884.
* D-Glucose 6-phosphate <=> 1D-myo-Inositol 3-phosphate (R07324, EC 5.5.1.4). Catalysed by myo-inositol-1-phosphate synthase: Cpin_2400.
* 1D-myo-Inositol 3-phosphate => myo-Inositol. 1D-myo-Inositol 3-phosphate + H2O <=> myo-Inositol + Orthophosphate (R01187, EC 3.1.3.25). Catalysed by myo-inositol-1(or 4)-monophosphatase: Cpin_1028, Cpin_3772, Cpin_6411.
* D-Glucose => D-Glucose 6-phosphate. ATP + D-Glucose <=> ADP + D-Glucose 6-phosphate (R00299, EC 2.7.1.2). Catalysed by glucokinase: Cpin_6562.

[Modules complete in this genome]
* dTDP-L-Rha biosynthesis, Glc-1P => dTDP-L-Rha (M00793)
